Organism: Magnolia biondii
Source: MapMan bin assignment (PLAZA 5.0)

Genes assigned to this bin (2):
- MBI04_g40949_MAGBIO
- MBI01_g45395_MAGBIO

MapMan bin: Photosynthesis > photophosphorylation > photosystem I > PS-I complex > component PsaD
Identifier: 1.1.4.2.4
Parent bin: Photosynthesis > photophosphorylation > photosystem I > PS-I complex
